Siroheme biosynthesis in Mucilaginibacter gossypii

Class: Porphyrin-containing compound metabolism. Proteins placed by automatic annotation (unreviewed entries).

Sub-pathway: sirohydrochlorin from precorrin-2
Step 1 of 1: precorrin-2 dehydrogenase (EC 1.3.1.76). Genes: SAMN05192573_103145 (A0A1G7THQ9)
  precorrin-2 + NAD(+) = sirohydrochlorin + NADH + 2 H(+) [RHEA:15613]
